Aminosugar metabolism in Bacillus altitudinis 41KF2b
Subsystem of AGORA2 Bacillus altitudinis 41KF2b, a genome-scale metabolic model of Bacillus altitudinis 41KF2b, version 2.01. It holds 18 reactions and 18 genes.

1. N-acetylgalactosamine kinase (6-phosphate), EC 2.7.1.157
   N-acetyl-D-galactosamine + ATP → N-Acetyl-D-galactosamine 6-phosphate + ADP + H+  (cytosol)

2. N-acetylgalactosamine-6-phosphate amidohydrolase, EC 3.5.1.25
   N-Acetyl-D-galactosamine 6-phosphate + H2O → Acetate + D-galactosamine-6-phosphate  (cytosol)

3. Galactosamine-6-phosphate deaminase
   D-galactosamine-6-phosphate + H2O → Ammonium + D-Tagatose 6-phosphate  (cytosol)

4. Hexosaminidase, EC 3.2.1.52
   N,N-diacetylchitobiose + H2O ⇌ 2 N-acetyl-D-glucosamine  (cytosol)
   Genes: g.239788.CDS.3836
   MetaNetX MNXR5635

5. N-Acetylglucosamine Kinase, EC 2.7.1.59
   N-acetyl-D-glucosamine + ATP → N-acetyl-D-glucosamine 6-phosphate(2-) + ADP + H+  (cytosol)
   Rhea 17420; KEGG R01201; MetaNetX MNXR95249

6. Phosphoacetylglucosamine Mutase, EC 5.4.2.3
   N-acetyl-D-glucosamine 6-phosphate(2-) ⇌ N-Acetyl-D-glucosamine 1-phosphate  (cytosol)
   Genes: g.239788.CDS.2277
   MetaNetX MNXR95250

7. UDP-N-Acetylglucosamine Diphosphorylase, EC 2.7.7.23
   N-Acetyl-D-glucosamine 1-phosphate + H+ + UTP → Diphosphate + UDP-N-acetyl-alpha-D-glucosamine(2-)  (cytosol)
   Genes: g.239788.CDS.3098 and g.239788.CDS.3098
   MetaNetX MNXR105033

8. UDP-N-acetylglucosamine 2-epimerase, EC 5.1.3.14
   UDP-N-acetyl-alpha-D-glucosamine(2-) ⇌ UDP-N-acetyl-D-mannosamine  (cytosol)
   Genes: g.239788.CDS.1246
   MetaNetX MNXR55976

9. beta-1,4-N-acetylmannosaminyltransferase, EC 2.4.1.187
   UDP-N-acetyl-D-mannosamine + Undecaprenyl diphospho N-acetyl-glucosamine ⇌ N-Acetyl-beta-D-mannosaminyl-1,4-N-acetyl-D- glucosaminyldiphosphoundecaprenol + H+ + UDP  (cytosol)
   Genes: g.239788.CDS.1886
   MetaNetX MNXR71097

10. UDP-N-acetyl-D-glucosamine 2-epimerase (Hydrolysis), EC 3.2.1.183, 5.1.3.14, 5.1.3.7
   H2O + UDP-N-acetyl-alpha-D-glucosamine(2-) ⇌ N-acetyl-D-mannosamine + H+ + UDP  (cytosol)
   Genes: g.239788.CDS.1246
   KEGG R00414; MetaNetX MNXR105025

11. N-acetylneuraminate synthase, EC 2.5.1.56, 4.1.3.19
   N-acetyl-D-mannosamine + H2O + Phosphoenolpyruvate → N-acetylneuraminate + phosphate  (cytosol)
   Genes: g.239788.CDS.2085
   MetaNetX MNXR26433

12. CMP Sialic Acid Synthase, EC 2.7.7.43
   N-acetylneuraminate + CTP → CMP-N-acetyl-beta-neuraminate(2-) + Diphosphate  (cytosol)
   Genes: g.239788.CDS.2562 or g.239788.CDS.2362
   MetaNetX MNXR68555

13. N-Acetyl-D-Mannosamine Kinase, EC 2.7.1.60
   N-acetyl-D-mannosamine + ATP → N-acetyl-D-mannosamine 6-phosphate(2-) + ADP + H+  (cytosol)
   Genes: g.239788.CDS.2072
   Rhea 25256; KEGG R02705; MetaNetX MNXR95805

14. UDP-N-Acetylglucosamine 4-Epimerase, EC 5.1.3.7
   UDP-N-acetyl-alpha-D-glucosamine(2-) ⇌ UDP-N-acetyl-D-galactosamine(2-)  (cytosol)
   Genes: g.239788.CDS.3019 or g.239788.CDS.2657 or g.239788.CDS.1660 or g.239788.CDS.1766
   MetaNetX MNXR55978

15. UDP-N-acetylglucosamine 1-carboxyvinyltransferase (EC 2.5.1.7)
   Phosphoenolpyruvate + UDP-N-acetyl-alpha-D-glucosamine(2-) ⇌ phosphate + UDP-N-acetyl-3-O-(1-carboxyvinyl)-D-glucosamine  (cytosol)
   Genes: g.239788.CDS.1181 or g.239788.CDS.1201
   MetaNetX MNXR55980

16. N-Acetylglucosamine-6-Phosphate Deacetylase, EC 3.5.1.25
   N-acetyl-D-glucosamine 6-phosphate(2-) + H2O → Acetate + D-Glucosamine 6-phosphate  (cytosol)
   Genes: g.239788.CDS.1132
   Rhea 22939; KEGG R02059; MetaNetX MNXR95528

17. Glucosamine-6-Phosphate Deaminase, EC 3.5.99.6
   D-Glucosamine 6-phosphate + H2O → D-Fructose 6-phosphate + Ammonium  (cytosol)
   Genes: g.239788.CDS.1419
   Rhea 12175; KEGG R00765; MetaNetX MNXR99905

18. Glutamine-Fructose-6-Phosphate Transaminase, EC 2.6.1.16
   D-Fructose 6-phosphate + L-glutamine → D-Glucosamine 6-phosphate + L-glutamate  (cytosol)
   Genes: g.239788.CDS.3242
   MetaNetX MNXR100107